Coenzyme F0 biosynthesis in Thermosporothrix hazakensis

Class: Cofactor biosynthesis. Proteins placed by automatic annotation (unreviewed entries).

Member: 5-amino-6-(D-ribitylamino)uracil--L-tyrosine 4-hydroxyphenyl transferase (EC 2.5.1.147); 7,8-didemethyl-8-hydroxy-5-deazariboflavin synthase (EC 4.3.1.32). Genes: EI42_02193 (A0A326U8X1)
  5-amino-6-(D-ribitylamino)uracil + L-tyrosine + S-adenosyl-L-methionine = 5-amino-5-(4-hydroxybenzyl)-6-(D-ribitylimino)-5,6-dihydrouracil + 2-iminoacetate + 5'-deoxyadenosine + L-methionine + H(+) [RHEA:55200]
  5-amino-5-(4-hydroxybenzyl)-6-(D-ribitylimino)-5,6-dihydrouracil + S-adenosyl-L-methionine = 7,8-didemethyl-8-hydroxy-5-deazariboflavin + 5'-deoxyadenosine + L-methionine + NH4(+) + H(+) [RHEA:55204]
